A KEGG organism pathway
Organism: Pseudomonas lurida (Prokaryotes > Bacteria > other Gammaproteobacteria > Pseudomonas)
Projected from a reference pathway through KEGG orthologs, so not all of it need apply to this organism.

[Reactions]
  L-Selenocysteine => L-Alanine + Hydrogen selenide. L-Selenocysteine + Reduced acceptor <=> Hydrogen selenide + L-Alanine + Acceptor (R03599, EC 4.4.1.16). Catalysed by cysteine desulfurase / selenocysteine lyase: A7318_05980.
  Hydrogen selenide => Selenophosphoric acid. ATP + Hydrogen selenide + H2O <=> AMP + Selenophosphoric acid + Orthophosphate (R03595, EC 2.7.9.3). Catalysed by selenide, water dikinase: A7318_09535.
  Selenate => Adenylyl selenate. ATP + Selenate <=> Diphosphate + Adenylyl selenate (R04929, EC 2.7.7.4). Catalysed by bifunctional enzyme CysN/CysC: A7318_02720; sulfate adenylyltransferase subunit 2: A7318_02725.
  Se-Methyl-L-selenocysteine => Methaneselenol. Se-Methyl-L-selenocysteine + H2O <=> Pyruvate + Ammonia + Methaneselenol (R09366, EC 4.4.1.1). Catalysed by cystathionine gamma-lyase: A7318_12355.
  L-Selenocystathionine => Selenohomocysteine. L-Selenocystathionine + H2O <=> Selenohomocysteine + Ammonia + Pyruvate (R04941, EC 4.4.1.13). Catalysed by cysteine-S-conjugate beta-lyase: A7318_11860.
  Selenohomocysteine => L-Selenomethionine. Selenohomocysteine + 5-Methyltetrahydropteroyltri-L-glutamate <=> L-Selenomethionine + Tetrahydropteroyltri-L-glutamate (R09365, EC 2.1.1.13, 2.1.1.14). Catalysed by 5-methyltetrahydrofolate--homocysteine methyltransferase: A7318_11200; 5-methyltetrahydropteroyltriglutamate--homocysteine methyltransferase: A7318_14340.
  L-Selenomethionine => Methaneselenol. L-Selenomethionine + H2O <=> Methaneselenol + Ammonia + 2-Oxobutanoate (R04770, EC 4.4.1.1, 4.4.1.11). Catalysed by cystathionine gamma-lyase: A7318_12355; methionine-gamma-lyase: A7318_11745.
  L-Selenomethionine => Selenomethionyl-tRNA(Met). ATP + L-Selenomethionine + tRNA(Met) <=> AMP + Diphosphate + Selenomethionyl-tRNA(Met) (R04773, EC 6.1.1.10). Catalysed by methionyl-tRNA synthetase: metG (A7318_05070).

This pathway is Selenocompound metabolism - Pseudomonas lurida.
KEGG pathway pfx00450
Class: Metabolism > Metabolism of other amino acids
